Cell cycle organisation > DNA replication > preinitiation > MCM replicative DNA helicase complex > component MCM7
Marchantia polymorpha, MapMan bin assignment (PLAZA 5.0)

Identifier: 13.2.1.2.6
Parent bin: Cell cycle organisation > DNA replication > preinitiation > MCM replicative DNA helicase complex

Genes assigned to this bin (1):
- Mapoly0075s0022
